Naphthalene degradation - Sphaerospermopsis kisseleviana
KEGG pathway skv00626
Organism: Sphaerospermopsis kisseleviana (Prokaryotes > Bacteria > Cyanobacteriota > Sphaerospermopsis)
The steps and any description are KEGG's general ones. This genome's genes are matched to them by orthology.
Only part of this genome's gene assignments is listed here.
Class: Metabolism > Xenobiotics biodegradation and metabolism

[Reactions]
* 1-Hydroxymethylnaphthalene => 1-Naphthaldehyde. 1-Hydroxymethylnaphthalene + NAD+ <=> 1-Naphthaldehyde + NADH + H+ (R06917, EC 1.1.1.1). Catalysed by S-(hydroxymethyl)glutathione dehydrogenase / alcohol dehydrogenase: NIES73_07360.
* (2-Naphthyl)methanol => 2-Naphthaldehyde. (2-Naphthyl)methanol + NAD+ <=> 2-Naphthaldehyde + NADH + H+ (R06927, EC 1.1.1.1). Catalysed by S-(hydroxymethyl)glutathione dehydrogenase / alcohol dehydrogenase: NIES73_07360.
